GDP-alpha-D-mannose biosynthesis in Leucosporidium creatinivorum

Class: Nucleotide-sugar biosynthesis. Proteins placed by automatic annotation (unreviewed entries).

Sub-pathway: alpha-D-mannose 1-phosphate from D-fructose 6-phosphate
Step 1 of 2: mannose-6-phosphate isomerase (EC 5.3.1.8). Genes: BCR35DRAFT_283015 (A0A1Y2E284)
  D-mannose 6-phosphate = D-fructose 6-phosphate [RHEA:12356]
Step 2 of 2: phosphomannomutase (EC 5.4.2.8). Genes: BCR35DRAFT_308184 (A0A1Y2EC54), BCR35DRAFT_308185 (A0A1Y2EC60)
  alpha-D-mannose 1-phosphate = D-mannose 6-phosphate [RHEA:11140]

Sub-pathway: GDP-alpha-D-mannose from alpha-D-mannose 1-phosphate (GTP route)
Step 1 of 1: mannose-1-phosphate guanylyltransferase (EC 2.7.7.13). Genes: BCR35DRAFT_295205 (A0A1Y2DZ89), BCR35DRAFT_291115 (A0A1Y2FBH7)
  alpha-D-mannose 1-phosphate + GTP + H(+) = GDP-alpha-D-mannose + diphosphate [RHEA:15229]
